# Protein biosynthesis > ribosome biogenesis > rRNA biosynthesis > post-transcriptional rRNA modification > methylation > rRNA adenosine dimethylase (PFC)

Organism: Medicago truncatula
Source: MapMan bin assignment (PLAZA 5.0)

Genes assigned to this bin (1):
- Medtr7g076280

Identifier: 17.1.1.2.1.3
Parent bin: Protein biosynthesis > ribosome biogenesis > rRNA biosynthesis > post-transcriptional rRNA modification > methylation
